Carbohydrate-active enzymes of one genome, by CAZy family (locus or protein name [GenBank protein]).
Glycoside Hydrolases (GH) in 12 proteins; GlycosylTransferases (GT) in 22 proteins; Carbohydrate Esterases (CE) in 1 proteins; Carbohydrate-Binding Modules (CBM) in 6 proteins

GH3 (1): MN200_02750 (NagZ) [UNT43744.1]
GH23 (4): MN200_11705 [UNT42484.1]; MN200_11690 [UNT42481.1]; MN200_13850 [UNT42854.1]; MN200_08200 [UNT41865.1]
GH23+CBM50+CBM50+CBM50+CBM50+CBM50+CBM50+CBM50+CBM50 (1): MN200_05775 [UNT44268.1]
GH24 (1): MN200_06615 [UNT44421.1]
GH25 (1): MN200_00960 [UNT44708.1]
GH103 (2): MN200_16020 [UNT43232.1]; MN200_11225 (MltB) [UNT42402.1]
GHnc (2): MN200_06290 (MltG) [UNT44358.1]; MN200_11230 [UNT42403.1]
GT2 (4): MN200_16430 [UNT44851.1]; MN200_00560 [UNT43348.1]; MN200_00415 [UNT43322.1]; MN200_00410 [UNT43321.1]
GT2+GT2 (1): MN200_13435 [UNT44812.1]
GT4 (6): MN200_00350 [UNT43309.1]; MN200_00355 [UNT43310.1]; MN200_00345 [UNT43308.1]; MN200_00435 [UNT43326.1]; MN200_13565 [UNT42805.1]; MN200_00430 [UNT43325.1]
GT19 (1): MN200_08905 (LpxB) [UNT41992.1]
GT20 (1): MN200_16420 [UNT44849.1]
GT28 (1): MN200_15450 (MurG) [UNT43131.1]
GT30 (1): MN200_15315 [UNT43106.1]
GT32 (1): MN200_13425 [UNT42779.1]
GT51 (3): MN200_14670 (PonA) [UNT42997.1]; MN200_10955 (MrcB) [UNT42362.1]; MN200_05240 (MtgA) [UNT44168.1]
GT119 (2): MN200_09580 (RodA) [UNT42112.1]; MN200_01405 (FtsW) [UNT43496.1]
GT121 (1): MN200_00265 [UNT43295.1]
CE11 (1): MN200_15420 (LpxC) [UNT43125.1]
CBM50 (4): MN200_05730 [UNT44259.1]; MN200_00885 [UNT43407.1]; MN200_12530 (LysM) [UNT42622.1]; MN200_00745 [UNT43379.1]
CBMnc (1): MN200_09675 [UNT44778.1]

The entry described above is Acinetobacter sp. LUNF3.